A KEGG organism pathway
Organism: Paenibacillus peoriae (Prokaryotes > Bacteria > Bacilli > Paenibacillus)
Derived from the reference map by orthology, which does not show that the pathway is active here.

Reaction sequence 1 (genes listed for only part of it)
1) Pyruvate => (R)-2-Methylmalate. Reaction R07399. No gene is listed for this step.
2) (R)-2-Methylmalate <=> 2-Methylmaleate. (R)-2-Methylmalate <=> 2-Methylmaleate + H2O (R03896, EC 4.2.1.35). Catalysed by 3-isopropylmalate/(R)-2-methylmalate dehydratase large subunit: ABE82_14600; 3-isopropylmalate/(R)-2-methylmalate dehydratase small subunit: ABE82_14595.
3) 2-Methylmaleate <=> D-erythro-3-Methylmalate. 2-Methylmaleate + H2O <=> D-erythro-3-Methylmalate (R03898, EC 4.2.1.35). Catalysed by 3-isopropylmalate/(R)-2-methylmalate dehydratase large subunit: ABE82_14600; 3-isopropylmalate/(R)-2-methylmalate dehydratase small subunit: ABE82_14595.
4) D-erythro-3-Methylmalate <=> 2-Oxobutanoate. 2-Oxobutanoate + CO2 + NADH + H+ <=> D-erythro-3-Methylmalate + NAD+ (R00994, EC 1.1.1.85). Catalysed by 3-isopropylmalate dehydrogenase: ABE82_07235.

Further reactions
* Pyruvate => (S)-2-Acetolactate. (S)-2-Acetolactate + CO2 <=> 2 Pyruvate (R00226, EC 2.2.1.6). Catalysed by acetolactate synthase I/II/III large subunit: ABE82_00405, ABE82_07215, ABE82_10905; acetolactate synthase I/III small subunit: ABE82_07220.
* (S)-2-Acetolactate => (R)-Acetoin. (S)-2-Acetolactate <=> (R)-Acetoin + CO2 (R02948, EC 4.1.1.5). Catalysed by acetolactate decarboxylase: ABE82_10900.
* Itaconate <=> Itaconyl-CoA. ATP + Itaconate + CoA <=> ADP + Orthophosphate + Itaconyl-CoA (R02404, EC 6.2.1.5). Catalysed by succinyl-CoA synthetase alpha subunit: ABE82_10085; succinyl-CoA synthetase beta subunit: sucC (ABE82_10080).

This pathway is C5-Branched dibasic acid metabolism - Paenibacillus peoriae.
KEGG pathway ppeo00660
Class: Metabolism > Carbohydrate metabolism
